Inositol phosphate metabolism - Streptomyces niveus
KEGG pathway snw00562
Organism: Streptomyces niveus (Prokaryotes > Bacteria > Actinomycetota > Streptomyces)
Genes are placed on KEGG's reference pathway by orthology. The organism may not use every step.
Class: Metabolism > Carbohydrate metabolism

Reactions:
1D-myo-Inositol 3-phosphate => myo-Inositol. 1D-myo-Inositol 3-phosphate + H2O <=> myo-Inositol + Orthophosphate (R01187, EC 3.1.3.25). Catalysed by myo-inositol-1(or 4)-monophosphatase: BBN63_07575, BBN63_33960.
1-Phosphatidyl-D-myo-inositol => Inositol 1-phosphate. 1-Phosphatidyl-D-myo-inositol + H2O <=> Inositol 1-phosphate + 1,2-Diacyl-sn-glycerol (R03332, EC 3.1.4.3). Catalysed by phospholipase C: BBN63_09215.
Inositol 1-phosphate => myo-Inositol. Inositol 1-phosphate + H2O <=> myo-Inositol + Orthophosphate (R01185, EC 3.1.3.25). Catalysed by myo-inositol-1(or 4)-monophosphatase: BBN63_07575, BBN63_33960.
1D-myo-Inositol 3-phosphate => 1-Phosphatidyl-1D-myo-inositol 3-phosphate. 1D-myo-Inositol 3-phosphate + CDP-diacylglycerol <=> 1-Phosphatidyl-1D-myo-inositol 3-phosphate + CMP (R13328, EC 2.7.8.-). Catalysed by phosphatidylinositol phosphate synthase: BBN63_29105.
myo-Inositol 4-phosphate => myo-Inositol. myo-Inositol 4-phosphate + H2O <=> myo-Inositol + Orthophosphate (R01186, EC 3.1.3.25). Catalysed by myo-inositol-1(or 4)-monophosphatase: BBN63_07575, BBN63_33960.
Phytic acid => D-myo-Inositol 1,2,4,5,6-pentakisphosphate. Phytic acid + H2O <=> D-myo-Inositol 1,2,4,5,6-pentakisphosphate + Orthophosphate (R03371, EC 3.1.3.8). Catalysed by 3-phytase: BBN63_19770.
D-Glucose 6-phosphate <=> 1D-myo-Inositol 3-phosphate (R07324, EC 5.5.1.4). Catalysed by myo-inositol-1-phosphate synthase: BBN63_05025, BBN63_16835.
